16S rRNA modification in Porifericola rhodea NBRC 107748

Genome GCF_030506305.1 (Bacteroidota); 8 of 16 orthologous groups present.

- RsmA, 16S rRNA A1518 and A1519 N6-dimethyltransferase RsmA/KsgA/DIM1 (COG0030; EC 2.1.1.182): PZB74_RS03420 (WP_302240789.1, 261 aa)
  adenosine(1518)/adenosine(1519) in 16S rRNA + 4 S-adenosyl-L-methionine = N(6)-dimethyladenosine(1518)/N(6)-dimethyladenosine(1519) in 16S rRNA + 4 S-adenosyl-L-homocysteine + 4 H(+)
- RsmE, 16S rRNA U1498 N3-methylase RsmE (COG1385; EC 2.1.1.193): PZB74_RS01830 (WP_302240289.1, 234 aa)
  uridine(1498) in 16S rRNA + S-adenosyl-L-methionine = N(3)-methyluridine(1498) in 16S rRNA + S-adenosyl-L-homocysteine + H(+)
- RsmG, 16S rRNA G527 N7-methylase RsmG (COG0357; EC 2.1.1.170): PZB74_RS00125 (WP_302239766.1, 216 aa)
  guanosine(527) in 16S rRNA + S-adenosyl-L-methionine = N(7)-methylguanosine(527) in 16S rRNA + S-adenosyl-L-homocysteine
- RmsH, 16S rRNA C1402 N4-methylase RsmH (COG0275; EC 2.1.1.199): PZB74_RS09715 (WP_302242398.1, 303 aa)
  cytidine(1402) in 16S rRNA + S-adenosyl-L-methionine = N(4)-methylcytidine(1402) in 16S rRNA + S-adenosyl-L-homocysteine + H(+)
- RsmI, 16S rRNA C1402 (ribose-2'-O) methylase RsmI (COG0313; EC 2.1.1.198): PZB74_RS06435 (WP_302241553.1, 227 aa), PZB74_RS08360 (WP_302242089.1, 239 aa)
  cytidine(1402) in 16S rRNA + S-adenosyl-L-methionine = 2'-O-methylcytidine(1402) in 16S rRNA + S-adenosyl-L-homocysteine + H(+)
- RimM, 16S rRNA maturation factor RimM (COG0806): PZB74_RS07770 (WP_302241936.1, 177 aa)
- RsuA, 16S rRNA U516 or 23S rRNA U2605 pseudouridylate synthase RsuA (COG1187; EC 5.4.99.19): PZB74_RS05705 (WP_302241400.1, 192 aa), PZB74_RS08830 (WP_302242216.1, 260 aa)
  uridine(516) in 16S rRNA = pseudouridine(516) in 16S rRNA
- YbeY, 16S rRNA maturation RNase YbeY (COG0319): PZB74_RS07180 (WP_302241767.1, 142 aa)
Not found in this genome: RsmB (COG0144), RsmC (COG2813), RsmD (COG0742), IMP4 (COG2136), Nop10 (COG2260), Tsr3 (COG2042), GAR1 (COG3277), RlmE (COG0293)
